Organism: Brachypodium stacei
Source: PlantRegMap
Method: promoter scan with the factor's binding motif, no further support

Genes with the motif in their promoter (291):
Brast09G073800 Brast04G290700 Brast04G234000 Brast09G038000 Brast02G304900 Brast02G042600 Brast09G021100 Brast03G093800 Brast01G164000 Brast02G236600 Brast05G258600 Brast04G214800 Brast02G259200 Brast05G051600 Brast01G144900 Brast09G043300 Brast01G219200 Brast09G113400 Brast01G089400 Brast08G149600 Brast06G216500 Brast08G020700 Brast09G184400 Brast09G228900 Brast07G061100
Brast09G194200 Brast05G131700 Brast08G050800 Brast01G300000 Brast10G094300 Brast10G101600 Brast07G210200 Brast03G253200 Brast04G156600 Brast06G231200 Brast02G348100 Brast07G003400 Brast01G266900 Brast07G045800 Brast02G374300 Brast06G184300 Brast02G375400 Brast03G216800 Brast08G089900 Brast09G008600 Brast02G309600 Brast02G243100 Brast08G155600 Brast03G262200 Brast06G054000
Brast03G175600 Brast09G000100 Brast03G153300 Brast01G265200 Brast03G276100 Brast10G135100 Brast05G264000 Brast04G102100 Brast01G017900 Brast01G088400 Brast03G199400 Brast04G198300 Brast08G102400 Brast02G034300 Brast05G086300 Brast04G167600 Brast04G296400 Brast03G055700 Brast02G302700 Brast03G046000 Brast09G091100 Brast02G297700 Brast09G209200 Brast03G169700 Brast01G312100
Brast09G118400 Brast02G316300 Brast06G120300 Brast02G176800 Brast08G238300 Brast06G212100 Brast04G209000 Brast07G107100 Brast07G089700 Brast08G247000 Brast01G262600 Brast09G122700 Brast10G068400 Brast01G153900 Brast01G378600 Brast02G194400 Brast06G156000 Brast08G109700 Brast09G069900 Brast07G066600 Brast06G149100 Brast07G106600 Brast03G012800 Brast02G210600 Brast02G290400
Brast09G145900 Brast03G192400 Brast07G219400 Brast05G115500 Brast07G209300 Brast09G210900 Brast05G224700 Brast09G177000 Brast07G026100 Brast05G091400 Brast02G353100 Brast08G250300 Brast03G189000 Brast03G046500 Brast01G281600 Brast05G121100 Brast09G181500 Brast03G152400 Brast08G124300 Brast05G047900 Brast07G111900 Brast01G091700 Brast10G102400 Brast07G139900 Brast05G067700
Brast03G009900 Brast07G028700 Brast08G186500 Brast01G333700 Brast02G314300 Brast05G295800 Brast02G044100 Brast01G378100 Brast02G126800 Brast02G143300 Brast03G203600 Brast03G169300 Brast08G163100 Brast09G261900 Brast09G062200 Brast01G234600 Brast03G209700 Brast09G121800 Brast08G015800 Brast02G187000 Brast02G095700 Brast08G057500 Brast02G113300 Brast05G052700 Brast03G229800
Brast04G175800 Brast10G058200 Brast02G111700 Brast09G019900 Brast06G170000 Brast05G109100 Brast09G141300 Brast04G253400 Brast01G322800 Brast07G192600 Brast01G390600 Brast10G121300 Brast04G310000 Brast01G165400 Brast10G126600 Brast03G225800 Brast04G054500 Brast02G257700 Brast03G091300 Brast07G236400 Brast02G383400 Brast01G170000 Brast03G001300 Brast03G269200 Brast03G170100
Brast03G042000 Brast02G251200 Brast08G232900 Brast01G187300 Brast01G303500 Brast04G343700 Brast02G272300 Brast01G020200 Brast08G228000 Brast04G263600 Brast09G132400 Brast09G090200 Brast03G199500 Brast03G042400 Brast02G015000 Brast03G263800 Brast10G136900 Brast09G270600 Brast05G128200 Brast02G060700 Brast01G237800 Brast09G016900 Brast05G010200 Brast10G173100 Brast05G181100
Brast09G125000 Brast02G118600 Brast02G281600 Brast06G064900 Brast06G030000 Brast07G196400 Brast09G208200 Brast10G164300 Brast03G295300 Brast02G066600 Brast08G110100 Brast10G058900 Brast10G159100 Brast06G004300 Brast04G270600 Brast08G034500 Brast10G182100 Brast08G032000 Brast10G181300 Brast01G099900 Brast04G217100 Brast08G240600 Brast05G259100 Brast01G381800 Brast02G284000
Brast04G228300 Brast07G041000 Brast01G371500 Brast05G024900 Brast02G187200 Brast07G180300 Brast06G209000 Brast03G244400 Brast10G040100 Brast10G006000 Brast05G259200 Brast02G250800 Brast08G091400 Brast07G135700 Brast04G296300 Brast10G149100 Brast02G318700 Brast08G169100 Brast08G046700 Brast01G310600 Brast01G367700 Brast09G124800 Brast10G109900 Brast06G247000 Brast07G008600
Brast06G207600 Brast05G060800 Brast08G037700 Brast02G383300 Brast03G084200 Brast02G010300 Brast06G192000 Brast06G033400 Brast03G219200 Brast05G096300 Brast10G131900 Brast02G393500 Brast08G081100 Brast09G054500 Brast01G070900 Brast03G188900 Brast03G120500 Brast01G130800 Brast08G241800 Brast05G292600 Brast04G096200 Brast10G084400 Brast01G306500 Brast03G009200 Brast01G296600
Brast05G086400 Brast07G123400 Brast05G247300 Brast07G084300 Brast07G230700 Brast10G114100 Brast05G026900 Brast04G250100 Brast06G139400 Brast02G320800 Brast05G242100 Brast08G184500 Brast08G193300 Brast07G119700 Brast06G013100 Brast07G001200

Regulon: Brast01G092600 targets
